Organism: Martinezella lusitana. Proteins placed by automatic annotation (unreviewed entries).

Other members. Genes: GA0061101_11567 (A0A1C3WQJ6), GGD46_003348 (A0A7X0MEI9)

Pathway: nitrate reduction (assimilation) (nitrogen metabolism) in Martinezella lusitana.
